Pathway: One carbon pool by folate - Sulfurimicrobium lacus skT11
KEGG pathway slac00670
Organism: Sulfurimicrobium lacus skT11 (Prokaryotes > Bacteria > Betaproteobacteria > Sulfurimicrobium)
Derived from the reference map by orthology, which does not show that the pathway is active here.
Only part of this genome's gene assignments is listed here.
Class: Metabolism > Metabolism of cofactors and vitamins

## C1-unit interconversion, prokaryotes (module M00140, partly present)
1. Tetrahydrofolate <=> 5,10-Methylenetetrahydrofolate. 5,10-Methylenetetrahydrofolate + Glycine + H2O <=> Tetrahydrofolate + L-Serine (R00945, EC 2.1.2.1). Catalysed by glycine hydroxymethyltransferase: glyA1 (SKTS_04850).
2. 5,10-Methylenetetrahydrofolate <=> 5,10-Methenyltetrahydrofolate. 5,10-Methylenetetrahydrofolate + NADP+ <=> 5,10-Methenyltetrahydrofolate + NADPH (R01220, EC 1.5.1.5). Catalysed by methylenetetrahydrofolate dehydrogenase (NADP+) / methenyltetrahydrofolate cyclohydrolase: folD (SKTS_23900).
3. 5,10-Methenyltetrahydrofolate <=> 10-Formyltetrahydrofolate. 5,10-Methenyltetrahydrofolate + H2O <=> 10-Formyltetrahydrofolate + H+ (R01655, EC 3.5.4.9). Catalysed by methylenetetrahydrofolate dehydrogenase (NADP+) / methenyltetrahydrofolate cyclohydrolase: folD.
4. 10-Formyltetrahydrofolate <=> Tetrahydrofolate. Reaction R00943.

## Methionine degradation (module M00035, partly present)
1. L-Methionine => S-Adenosyl-L-methionine. Orthophosphate + Diphosphate + S-Adenosyl-L-methionine <=> ATP + L-Methionine + H2O (R00177, EC 2.5.1.6). Catalysed by S-adenosylmethionine synthetase: metK_1 (SKTS_01120), metK_2 (SKTS_27250).
2. S-Adenosyl-L-methionine => S-Adenosyl-L-homocysteine. S-Adenosyl-L-methionine + DNA cytosine <=> S-Adenosyl-L-homocysteine + 5-Methylcytosine in DNA (R04858, EC 2.1.1.37). Catalysed by DNA (cytosine-5)-methyltransferase 1: SKTS_31110.
3. S-Adenosyl-L-homocysteine => L-Homocysteine. S-Adenosyl-L-homocysteine + H2O <=> Adenosine + L-Homocysteine (R00192, EC 3.13.2.1). Catalysed by adenosylhomocysteinase: ahcY (SKTS_01110).
4. L-Serine + L-Homocysteine => L-Cystathionine. Reaction R01290.

## Further reactions
5-Methyltetrahydrofolate <=> Tetrahydrofolate. 5-Methyltetrahydrofolate + L-Homocysteine <=> Tetrahydrofolate + L-Methionine (R00946, EC 2.1.1.13). Catalysed by 5-methyltetrahydrofolate--homocysteine methyltransferase: metH (SKTS_01490).
Tetrahydrofolate <=> 5,10-Methylenetetrahydrofolate. [Protein]-S8-aminomethyldihydrolipoyllysine + Tetrahydrofolate <=> Dihydrolipoylprotein + 5,10-Methylenetetrahydrofolate + Ammonia (R04125, EC 2.1.2.10). Catalysed by glycine cleavage system T protein (aminomethyltransferase): gcvT (SKTS_34990).
5,10-Methylenetetrahydrofolate <=> Dihydrofolate. dUMP + 5,10-Methylenetetrahydrofolate <=> Dihydrofolate + dTMP (R02101, EC 2.1.1.45). Catalysed by thymidylate synthase: thyA (SKTS_20170).
Dihydrofolate <=> Tetrahydrofolate. Tetrahydrofolate + NAD+ <=> Dihydrofolate + NADH + H+ (R00936, EC 1.5.1.3). Catalysed by dihydrofolate reductase: folA (SKTS_20180).
Dihydrofolate <=> Tetrahydrofolate. Tetrahydrofolate + NADP+ <=> Dihydrofolate + NADPH + H+ (R00939, EC 1.5.1.3). Catalysed by dihydrofolate reductase: folA.
5,10-Methylenetetrahydrofolate => 5-Methyltetrahydrofolate. 5-Methyltetrahydrofolate + NAD+ <=> 5,10-Methylenetetrahydrofolate + NADH + H+ (R07168, EC 1.5.1.54). Catalysed by methylenetetrahydrofolate reductase (NADH): metF (SKTS_01100).
5,10-Methenyltetrahydrofolate => Folinic acid. Folinic acid <=> 5,10-Methenyltetrahydrofolate + H2O (R02300, EC 2.1.2.10). Catalysed by glycine cleavage system T protein (aminomethyltransferase): gcvT.
Folinic acid => 5,10-Methenyltetrahydrofolate. ATP + Folinic acid + H+ <=> ADP + Orthophosphate + 5,10-Methenyltetrahydrofolate (R02301, EC 6.3.3.2). Catalysed by 5-formyltetrahydrofolate cyclo-ligase: SKTS_33970.
5,10-Methenyltetrahydrofolate => Tetrahydrofolate. 5'-Phosphoribosylglycinamide + 5,10-Methenyltetrahydrofolate + H2O <=> 5'-Phosphoribosyl-N-formylglycinamide + Tetrahydrofolate (R04326, EC 2.1.2.2). Catalysed by phosphoribosylglycinamide formyltransferase 1: purN (SKTS_11190).
10-Formyltetrahydrofolate => Tetrahydrofolate. 10-Formyltetrahydrofolate + H2O <=> Formate + Tetrahydrofolate (R00944, EC 3.5.1.10). Catalysed by formyltetrahydrofolate deformylase: purU (SKTS_28030).
10-Formyltetrahydrofolate <=> Tetrahydrofolate. 10-Formyltetrahydrofolate + 5'-Phosphoribosylglycinamide <=> Tetrahydrofolate + 5'-Phosphoribosyl-N-formylglycinamide (R04325, EC 2.1.2.2). Catalysed by phosphoribosylglycinamide formyltransferase 1: purN.
10-Formyltetrahydrofolate <=> Tetrahydrofolate. 10-Formyltetrahydrofolate + 1-(5'-Phosphoribosyl)-5-amino-4-imidazolecarboxamide <=> Tetrahydrofolate + 1-(5'-Phosphoribosyl)-5-formamido-4-imidazolecarboxamide (R04560, EC 2.1.2.3). Catalysed by phosphoribosylaminoimidazolecarboxamide formyltransferase / IMP cyclohydrolase: purH (SKTS_35630).
Folate => Tetrahydrofolate. Tetrahydrofolate + 2 NAD+ <=> Folate + 2 NADH + 2 H+ (R00937, EC 1.5.1.3). Catalysed by dihydrofolate reductase: folA.
Folate => Tetrahydrofolate. Tetrahydrofolate + 2 NADP+ <=> Folate + 2 NADPH + 2 H+ (R00940, EC 1.5.1.3). Catalysed by dihydrofolate reductase: folA.
Folate <=> Dihydrofolate. Dihydrofolate + NAD+ <=> Folate + NADH + H+ (R02235, EC 1.5.1.3). Catalysed by dihydrofolate reductase: folA.
Folate <=> Dihydrofolate. Dihydrofolate + NADP+ <=> Folate + NADPH + H+ (R02236, EC 1.5.1.3). Catalysed by dihydrofolate reductase: folA.

## Other genes on the map
gcvPA (SKTS_35010): glycine cleavage system P protein (glycine dehydrogenase) subunit 1 [K00282; EC 1.4.4.2]
gcvPB (SKTS_35030): glycine cleavage system P protein (glycine dehydrogenase) subunit 2 [K00283; EC 1.4.4.2]
lpdA (SKTS_26710): dihydrolipoyl dehydrogenase [K00382; EC 1.8.1.4]
gcvH2_1 (SKTS_07100): glycine cleavage system H protein [K02437]
gcvH2_2 (SKTS_35000): glycine cleavage system H protein [K02437]

## Modules complete in this genome
Tetrahydrofolate biosynthesis, GTP => THF (M00126)
Glycine cleavage system (M00621)
